One subsystem of AGORA2 Coprobacter fastidiosus NSB1, a genome-scale metabolic model of Coprobacter fastidiosus NSB1, version 2.01: 10 reactions and 7 genes.

- apoprotein + CoA -> acyl carrier protein + H+ + adenosine 3,5-bismonophosphate(4-) in the cytosol. acyl-carrier protein synthase (EC 2.7.8.7), no gene assigned. MetaNetX MNXR81542.
- 3-methyl-2-oxobutanoate + H2O + 5,10-Methylenetetrahydrofolate -> 2-Dehydropantoate + 5,6,7,8-Tetrahydrofolate in the cytosol. 3-methyl-2-oxobutanoate hydroxymethyltransferase (EC 2.1.2.11), encoded by NSB1T_RS22695. MetaNetX MNXR3626.
- 2-Dehydropantoate + H+ + NADPH <-> NADP+ + (R)-Pantoate in the cytosol. 2 dehydropantoate 2 reductase (EC 1.1.1.169), encoded by NSB1T_RS23705. MetaNetX MNXR1788.
- beta-alanine + ATP + (R)-Pantoate -> AMP + H+ + (R)-Pantothenate + Diphosphate in the cytosol. pantothenate synthase (EC 6.3.2.1), encoded by NSB1T_RS27425. MetaNetX MNXR4088.
- ATP + (R)-Pantothenate -> D-4-Phosphopantothenate + ADP + H+ in the cytosol. Pantothenate Kinase (EC 2.7.1.33), encoded by NSB1T_RS21840. Rhea 16376; KEGG R03018; MetaNetX MNXR103050.
- D-4-Phosphopantothenate + ATP + L-cysteine -> N-((R)-4-Phosphopantothenoyl)-L-cysteine + AMP + H+ + Diphosphate in the cytosol. Phosphopantothenate-Cysteine Ligase (EC 6.3.2.-, 6.3.2.5), encoded by NSB1T_RS21095. Rhea 25159; KEGG R04230; MetaNetX MNXR103120.
- N-((R)-4-Phosphopantothenoyl)-L-cysteine + H+ -> CO2 + Pantetheine 4-phosphate in the cytosol. Phosphopantothenoylcysteine Decarboxylase (EC 4.1.1.36), encoded by NSB1T_RS21095 and NSB1T_RS21095. Rhea 16796; KEGG R03269; MetaNetX MNXR103098.
- ATP + H+ + Pantetheine 4-phosphate -> Dephospho-CoA + Diphosphate in the cytosol. Phosphopantetheine Adenylyltransferase (Ec 2.7.7.3), encoded by NSB1T_RS18270. MetaNetX MNXR4514.
- ATP + Dephospho-CoA -> ADP + CoA + H+ in the cytosol. Dephospho Coenzyme A Kinase (EC 2.7.1.24), encoded by NSB1T_RS23040. Rhea 18248; KEGG R00130; MetaNetX MNXR97762.
- D-4-Phosphopantothenate + CTP + L-cysteine -> N-((R)-4-Phosphopantothenoyl)-L-cysteine + CMP + H+ + Diphosphate in the cytosol. (R)-4-Phosphopantothenate:L-Cysteine Ligase Ec:6.3.2.5, encoded by NSB1T_RS21095. MetaNetX MNXR4400.

Genes: NSB1T_RS23040, NSB1T_RS23705, NSB1T_RS22695, NSB1T_RS27425, NSB1T_RS21840, NSB1T_RS21095, NSB1T_RS18270

Subsystem: CoA synthesis